A KEGG organism pathway
Organism: Bifidobacterium asteroides (Prokaryotes > Bacteria > Actinomycetota > Bifidobacterium)
Derived from the reference map by orthology, which does not show that the pathway is active here.

Reactions:
L-Glutamate => L-Glutamyl-tRNA(Glu). tRNA(Glu) + L-Glutamate + ATP <=> L-Glutamyl-tRNA(Glu) + Diphosphate + AMP (R05578, EC 6.1.1.17). Catalysed by glutamyl-tRNA synthetase: BAST_0287.
Protoporphyrin => Heme. Protoporphyrin + Fe2+ <=> Heme + 2 H+ (R00310, EC 4.98.1.1). Catalysed by protoporphyrin/coproporphyrin ferrochelatase: BAST_0809.
Coproporphyrin III => Fe-coproporphyrin III. Fe-coproporphyrin III + 2 H+ <=> Coproporphyrin III + Fe2+ (R11329, EC 4.99.1.9). Catalysed by protoporphyrin/coproporphyrin ferrochelatase: BAST_0809.
Fe-coproporphyrin III => Heme. Fe-coproporphyrin III + 2 Hydrogen peroxide <=> Heme + 2 CO2 + 4 H2O (R11522, EC 1.3.98.5). Catalysed by hydrogen peroxide-dependent heme synthase: BAST_0811.

The pathway described above: Porphyrin metabolism - Bifidobacterium asteroides
KEGG pathway bast00860
Class: Metabolism > Metabolism of cofactors and vitamins
